One subsystem of 10090 (GEMsforTrophicLevels), a genome-scale metabolic model of Mus musculus: 1648 reactions (part 2 of 2).

reaction | equation | compartment | EC | gene rule | PMID
Boundary reactions, extracellular, both ways: Isolecyl-Aspartate; Isolecyl-Glutaminyl-Glutamate; Isolecyl-Glycyl-Arginine; Isolecyl-Prolyl-Lysine; Isolecyl-Seryl-Arginine; Isolecyl-Tryptophanyl-Tyrosine; Leucyl-Alanyl-Arginine; Leucyl-Asparaginyl-Aspartate; Leucyl-Aspartyl-Lysine; Leucyl-Leucyl-Tryptophan; Leucyl-Proline; Leucyl-Prolyl-Arginine; Leucyl-Seryl-Tryptophan; Leucyl-Tryptophan; Leucyl-Tryptophanyl-Arginine; Leucyl-Tyrosyl-Tyrosine; Leucyl-Valine; Lysyl-Arginyl-Leucine; Lysyl-Cysteinyl-Histidine; Lysyl-Glutaminyl-Phenylalanine; Lysyl-Glutamyl-Glutamate; Lysyl-Lysyl-Lysine; Lysyl-Phenylalanyl-Isoleucine; Lysyl-Tryptophanyl-Arginine; Lysyl-Tyrosyl-Isoleucine; Lysyl-Valyl-Phenylalanine; Lysyl-Valyl-Tryptophan; Methionyl-Arginyl-Leucine; Methionyl-Asparaginyl-Tyrosine; Methionyl-Glutaminyl-Tyrosine; Methionyl-Glycyl-Arginine; Methionyl-Histidyl-Lysine; Methionyl-Methionyl-Isoleucine; Methionyl-Phenylalanyl-Arginine; Methionyl-Tryptophanyl-Phenylalanine; Phenylalanyl-Asparaginyl-Methionine; Phenylalanyl-Aspartate; Phenylalanyl-Glutaminyl-Phenylalanine; Phenylalanyl-Leucine; Phenylalanyl-Leucyl-Aspartate; Phenylalanyl-Leucyl-Histidine; Phenylalanyl-Lysyl-Alanine; Phenylalanyl-Lysyl-Proline; Phenylalanyl-Phenylalanine; Phenylalanyl-Phenylalaninyl-Asparagine; Phenylalanyl-Phenylalaninyl-Threonine; Phenylalanyl-Prolyl-Arginine; Phenylalanyl-Seryl-Tryptophan; Phenylalanyl-Threonyl-Lysine; Phenylalanyl-Tryptophanyl-Leucine; Phenylalanyl-Tyrosine; Phenylalanyl-Tyrosinyl-Glutamine; Phenylalanyl-Tyrosinyl-Lysine; Prolyl-Arginyl-Aspartate; Prolyl-Arginyl-Cysteine; Prolyl-Asparaginyl-Cysteine; Prolyl-Cysteine; Prolyl-Glutaminyl-Proline; Prolyl-Glutamatsyl-Lysine; Prolyl-Histidine; Prolyl-Histidyl-Tyrosine; Prolyl-Leucyl-Arginine; Prolyl-Lysyl-Proline; Prolyl-Phenylalanine; Prolyl-Prolyl-Arginine; Prolyl-Prolyl-Proline; Prolyl-Tryptophanyl-Lysine; Prolyl-Tryptophanyl-Threonine; Prolyl-Valyl-Glutamine; Seryl-Arginyl-Alanine; Seryl-Arginyl-Tryptophan; Seryl-Cysteinyl-Arginine; Seryl-Glycyl-Glutamate; Seryl-Lysyl-Histidine; Seryl-Phenylalanyl-Lysine; Seryl-Tryptophanyl-Histidine; Threonyl-Arginyl-Tyrosine; Threonyl-Asparaginyl-Tyrosine; Threonyl-Glutaminyl-Glutamate; Threonyl-Glutaminyl-Tyrosine; Threonyl-Histidinyl-Histidine; Threonyl-Isoleucyl-Arginine; Threonyl-Methionyl-Arginine; Threonyl-Phenylalanyl-Arginine; Threonyl-Seryl-Arginine; Threonyl-Threonyl-Arginine; Threonyl-Tyrosyl-Methionine; Tryptophanyl-Alanyl-Proline; Tryptophanyl-Arginyl-Alanine; Tryptophanyl-Aspartyl-Aspartate; Tryptophanyl-Glutaminyl-Glutamine; Tryptophanyl-Glutamyl-Glycine; Tryptophanyl-Glutamyl-Leucine; Tryptophanyl-Glutamyl-Proline; Tryptophanyl-Glutamyl-Tyrosine; Tryptophanyl-Glycyl-Leucine; Tryptophanyl-Glycyl-Phenylalanine; Tryptophanyl-Glycyl-Valine; Tryptophanyl-Histidyl-Methionine; Tryptophanyl-Isoleucyl-Lysine; Tryptophanyl-Isoleucyl-Tryptophan; Tryptophanyl-Leucyl-Valine; Tryptophanyl-Lysine; Tryptophanyl-Methionyl-Arginine; Tryptophanyl-Methionyl-Valine; Tryptophanyl-Phenylalanine; Tryptophanyl-Prolyl-Glycine; Tryptophanyl-Prolyl-Leucine; Tryptophanyl-Prolyl-Valine; Tryptophanyl-Seryl-Tyrosine; Tryptophanyl-Threonyl-Glutamate; Tryptophanyl-Threonyl-Isoleucine; Tryptophanyl-Threonyl-Tyrosine; Tryptophanyl-Tyrosyl-Glutamine; Tryptophanyl-Tyrosyl-Tyrosine; Tryptophanyl-Valyl-Aspartate; Tyrosyl-Alanine; Tyrosyl-Alaninyl-Phenylalanine; Tyrosyl-Arginyl-Glutamate; Tyrosyl-Arginyl-Serine; Tyrosyl-Aspartyl-Arginine; Tyrosyl-Cysteinyl-Glycine; Tyrosyl-Cysteinyl-Threonine; Tyrosyl-Glutamate; Tyrosyl-Leucyl-Arginine; Tyrosyl-Phenylalanyl-Tyrosine; Tyrosyl-Threonine; Tyrosyl-Tryptophanyl-Phenylalanine; Tyrosyl-Tyrosine; Tyrosyl-Valyl-Methionine; Valyl-Arginyl-Glycine; Valyl-Histidyl-Asparagine; Valyl-Leucyl-Phenylalanine; Valyl-Lysyl-Tyrosine; Valyl-Phenylalanyl-Arginine; Valyl-Prolyl-Tryptophan; Valyl-Seryl-Arginine; Valyl-Tryptophanyl-Phenylalanine; Valyl-Tryptophanyl-Valine; Valyl-Valine; Tryptophanyl-Glycyl-Aspartate; SM pool; Hexanoate (N-C6:0); L-Homocystine; core 4; F1alpha; D-Galactosamine; glcnac-alpha-1,4-core 1; Menaquinone-10; Menaquinone-11.
Boundary reactions, extracellular, both ways: Menaquinone-7; Menaquinone-9; de-Fuc form of PA6 (wo peptide linkage); lipoamide; N-acetylgalactosamine; N-acetylneuraminate; creatine-phosphate; cis-aconitate; azelaic acid; phosphatidate-LD-TAG pool; O-methylhippurate; glycogenin G4G4; 3alpha,7alpha-dihydroxy-5beta-cholestanate; 3alpha,7alpha,12alpha-trihydroxy-5beta-cholestanate; 5beta-cholestane-3alpha,7alpha,26-triol; 7alpha-hydroxycholest-4-en-3-one; 7alpha,12alpha-dihydroxycholest-4-en-3-one; 7-Ketolithocholate; 2-oxobutyrate; Glutarate; D-gluconic acid; fumarate; Glycylleucine; Glycyl-Phenylalanine; Glycylproline; malate; PPi; indoleacetate; NH4+; galactitol; D-glucarate; glucuronate; maltohexaose; putrescine; spermidine; xanthine; 4-hydroxybenzoate; 3,4-dihydroxyphenylacetate; Menaquinone-8; Indole; Methanethiol; phenylpyruvate; tyramine; 2-hydroxyphenylacetate; lanosterol; vanillylmandelate; glyoxalate; 2-methylbutyrylglycine; 3-methylcrotonoylglycine; isovalerylglycine; N-Acetyl-Tyrosine; Succinylacetone; Vanil-Lactate; N-Acetylvanilalanine; 2-Hydroxy-3-Methyl-Valerate; 2-Hydroxy-Isovalerate; 2-Methyl-3-Hydroxy-Butyrate; 2-Methyl-3-Hydroxy-Valerate; 3-Hydroxy-3-Methyl-Glutarate; 3-Methyl-Glutaconate; 3-Methyl-Glutarate; Propionyl-Glycine; Mevalonate-Lactone; Tiglyl Glycine; 3-Hydroxy-Glutarate; Glutaconate; 3-Hydroxyisovaleric Acid; 3-Hydroxy-Adipate; 3-Hydroxy-Sebacic Acid; 3-Hydoxy-Suberic Acid; 5-Hydroxyhexanoic Acid; 7-Hydroxy-Octanoate; Ethylmalonic Acid; Hexanoyl-Glycine; Methyl-Succinate; Suberyl-Glycine; 4-Hydroxy-Butyrate; 2-Hydroxy-Isocaproate; 2-Hydroxy-Glutarate; 7Z,10Z-Hexadecadienoic Acid; (Z,Z,Z)-7,10,13-Hexadecatrienoic Acid; Trans-Delta-2-Heptadecanoic Acid; Trans,Cis,Cis-2,11,14-Eicosatrienoic Acid; 5,8,11,14,17-Eicosapentenoic Acid; isobutyrylglycine; N-acetyl-L-cysteine; 4-coumarate; succinate semialdehyde; 15(R)-HEPE; ecgonine-methyl ester; 12-hydroxy-arachidonate; 18-hydroxy-arachidonate; squalene; 5-guanidino-2-oxopentanoate; 4-androstene-3,17-dione; dehydroepiandrosterone; 16alpha-hydroxydehydroepiandrosterone; 5alpha-androstane-3,17-dione; 5alpha-androstane-3alpha,17beta-diol; estrone; 2-hydroxyestrone; 2-hydroxyestradiol-17beta; 2-methoxyestrone; 2-methoxyestradiol-17beta; 21-hydroxyallopregnanolone; 11-deoxycortisol; 11-deoxycorticosterone; pregnenolone; allopregnanolone; 17alpha-hydroxyprogesterone; 17alpha-hydroxypregnenolone; 5alpha-pregnane-3,20-dione; cholesterol-ester-palm; pregnenolone sulfate; 17alpha-hydroxypregnenolone sulfate; 24-hydroxycholesterol; 26-hydroxycholesterol; 25-hydroxycholesterol; desmosterol; cholesterol-sulfate; 3-iodo-L-tyrosine; 3,5-diiodo-L-tyrosine; 13-cis-retinoate; 9-cis-retinoate; 2,5-dihydroxybenzoate; 3,4-dihydroxymandelate; formyl-N-acetyl-5-methoxykynurenamine; peroxynitrite; (18R)-HEPE; 5(S)-HEPE; 5,15-DiHETE; 15-deoxy-prostaglandin J2; 11-dehydro-thromboxane B2; 4-hydroxy-2-nonenal; homocysteine-thiolactone; gamma-glutamyl-cysteine; N8-acetylspermidine; 5-methoxytryptophol; melatonin; 6-hydroxymelatonin; tryptamine; picolinic acid; N-methylsalsolinol; salsolinol; uroporphyrin I; N-methylhistamine; porphobilinogen; 1,3-diaminopropane; methylamine; propane-1,2-diol.
Boundary reactions, extracellular, both ways: S-adenosylmethioninamine; L-xylulose; D-xylulose; malonic-dialdehyde; sphingosine; hexadecenoylcarnitine(9); imidazole-4-acetate; 5-hydroxytryptophol; 5,10-methylene-THF; protoporphyrin; aminoacetone; quinonoid dihydrobiopterin; sphinganine; selenomethionine; N1-acetylspermidine; calcitriol; pristanic acid; 12,13-hydroxyoctadec-9(z)-enoate; 9,10-hydroxyoctadec-12(Z)-enoate; fructose-1,6-bisphosphate; cocaine; 5-amino-2-oxopentanoic acid; Very Low Density Lipoprotein; Intermediate Density Lipoprotein; Low Density Lipoprotein; High Density Lipoprotein; apoB100; apoC1; apoC2; apoC3; apoE; Dopamine 4-O-Sulphate; Dopamine-4-O-Glucuronide; Dopamine-3-O-Glucuronide; 4-S-Glutathionyl-5,6-Dihydroxyindoline; 5-S-Cysteinyldopamine; 5-S-glutathionyl-dopamine; 6,7-dihydroxy-1,2,3,4-tetrahydroisoquinoline; 1,2-dehydrosalsolinol; GD3; glucosylceramide pool; GM3; CMP-N-acetylneuraminate; GD2; GD1a; 3,4-Dihydroxyphenylethanol; 12-Dehydrocholic acid; 12-Oxodeoxycholic acid; 12oxo-3alpha,7alpha-Dihydroxy-5beta-cholan-24-oic acid; 3-Dehydrochenodeoxychollyc acid; 7oxo-3alpha-hydroxy-5beta-cholan-24-oic acid; 3-Dehydrocholic acid; 3oxo-7alpha,12alpha-Dihydroxy-5beta-cholan-24-oic acid; 3-dehydro-Deoxycholate; 3-dehydro-Lithocholate; 7-Dehydrochenodeoxycholic acid; 7oxo-3alpha-hydroxy-5beta-cholan-24-oic acid; 7-Dehydrocholic acid; 7-Oxodeoxycholic acid; 7oxo-3alpha,12alpha-Dihydroxy-5beta-cholan-24-oic acid; Cholic acid-24glucuronide, CA-24G; Cholic acid 3-sulfate; Chenodeoxycholic acid-24glucuronide, CDCA-24G; Chenodeoxycholic acid-3glucuronide, CDCA-3G; Coprostanol; Deoxycholic acid-24glucuronide, CDA-24G; Deoxycholic acid-3glucuronide, CDA-3G; Deoxycholic acid 3-sulfate; Glycocholic acid 3-sulfate; Glycochenodeoxycholic acid 3-sulfate; Glycodeoxycholic acid 3-sulfate; Glycoursodeoxycholic acid 3-sulfate; Hyocholic acid-24glucuronide, HCA-24G; Hyocholic acid-6glucuronide, HCA-6G; Hyodeoxycholic acid-24glucuronide, HDCA-24G; Hyodeoxycholic acid-6glucuronide, HDCA-6G; Hyocholic acid; gamma-Muricholate; Isochenodeoxycholic acid; 3beta,7alpha-Dihydroxy-5beta-cholanic acid; Isochenodeoxycholic acid; 3beta,7alpha,12alpha-Trihydroxy-5beta-cholanic acid; Lithocholic acid-24glucuronide, CDCA-24G; Lithocholic acid-3glucuronide, CDCA-3G; Lithocholic acid 3-sulfate; Taurocholic acid 3-sulfate; Taurochenodeoxycholic acid 3-sulfate; Taurodeoxycholic acid 3-sulfate; Taurohyocholic acid; N-(3alpha,6alpha,7alpha-Trihydroxy-5beta-cholan-24-oyl)taurine; Tauroursodeoxycholic acid 3-sulfate; Ursocholic acid; 3alpha,7beta,12alpha-Trihydroxy-5beta-cholan-24-oic acid; 3alpha,7beta,12alpha-Trihydroxy-5beta-cholanic acid; 7beta-Hydroxyisocholic acid; 7-Epicholic acid; Ursodeoxycholic acid 3-sulfate; 12-HT or M-VI, 12-hydroxy tacrolimus; 13,31-O-Didesmethyl-tacrolimus; 13-O-desmethyl tacrolimus, 13-DMT or M-I; 1,4-Dihydroxy-midazolam; 13,15-O-didesmethyl tacrolimus; 15,31-O-Didesmethyl-tacrolimus; 15-DMT or M-III, 15-O-desmethyl tacrolimus; 1-hydroxy S-ibuprofen; 1-hydroxy S-ibuprofen-glucuronide; 1'-OH-midazolam-glucuronide; 1'-OH-midazolam; 2-hydroxy-atorvastatin-acid / ortho-hydroxy-atorvastatin acid; 2-hydroxy-atorvastatin-acyl-glucuronide; 2-hydroxy-atorvastatin-lactone / ortho-hydroxy-atorvastatin lactone; 2-hydroxy-atorvastatin-lactone-glucuronide; 2-hydroxy-R-ibuprofen; 2-hydroxy-S-ibuprofen; 2-hydroxy S-ibuprofen-glucuronide; 31-DMT or M-II, 31-O-desmethyl tacrolimus; 3'-alpha,5'beta-dihydroxy-pravastatin / 3'-alpha5'beta6'beta-trihydroxy pravastatin; 3',5'-dihydrodiol-simvastatin-lactone form; 3-hydroxy R-ibuprofen; 3-hydroxy S-ibuprofen; 3-hydroxy S-ibuprofen-glucuronide; 3''-hydroxy-lovastatin acid form; 3'-S-hydroxy-pravastatin; 3'-S-hydroxy-pravastatin-tetranor; 3'-hydroxy-simvastatin-acid form; 3-alpha-iso-pravastatin; 3-hydroxy-acetaminophen; 4-beta-OH-gliclazide; 4-hydroxy-atorvastatin-acid / para-hydroxy-atorvastatin acid; 4-hydroxy-atorvastatin-lactone / para-hydroxy-atorvastatin lactone; 4-OH-midazolam-glucuronide; 4-OH-midazolam; 3-keto-5,6,-dihydroxy-pravastatin; 5,6-epoxy-3-alpha-iso-pravastatin; 5-hydroxy-fluvastatin; 5-hydroxy-fluvastatin-glucuronide; 6-alpha-OH-gliclazide; 6-beta-OH-gliclazide; 6-beta-OH-gliclazide-glucuronide; 6'-beta-carboxy-simvastatin-acid form; 6-epipravastatin; 6'-beta-hydroxy-lovastatin lactone form; 6'-beta-hydroxy-methyl-simvastatin-acid form; 6'-beta-hydroxy simvastatin acid; 6'-exomethylene-lovastatin-acid form; 6'-exomethylene-lovastatin lactone form; 6-hydroxy-fluvastatin; 6-hydroxy-fluvastatin-glucuronide; 7-alpha-OH-gliclazide; 7-beta-OH-gliclazide; 7-beta-OH-gliclazide-glucuronide; 7-hydroxy-3-alpha-iso-pravastatin; acetaminophen/paracetamol; Acetaminophen glucuronide; acetaminophen-glutathione-conjugate; allopurinol; AM19 (cyclosporine); AM1A4N (cyclosporine); AM1Ac (cyclosporine); AM1A (cyclosporine); AM1AL (cyclosporine); AM1c4N9 (cyclosporine); AM1c9 (cyclosporine); AM1c (cyclosporine); AM1c-glucuronide (cyclosporine).
Boundary reactions, extracellular, both ways: AM1 (cyclosporine); AM4N9 (cyclosporine); AM4N (cyclosporine); AM9 (cyclosporine); atorvastatin-acid; atorvastatin-lactone; R-carboxy ibuprofen; S-carboxy ibuprofen; S-carboxy ibuprofen glucuronide; carboxy-gliclazide; cerivastatin; cerivastatin-M1; cerivastatin-M23; cerivastatin-M24; cyclosporine; cyclosporine-sulphate; cysteine-conjugate-acetaminophen; deoxy-fluvastatin-dinor; N-desisopropyl-fluvastatin; dehydro-gliclazide; desacyl dehydro-pravastatin; 31-O-Desmethyl,19-Hydroxy,37, 39-Epoxy-tacrolimus; fluvastatin; des-isopropyl-dihydro-fluvastatin-tetranor; des-isopropyl-dihydro-fluvastatin-tetranor-glucuronide; glucuronide-conjugate of 3-methoxy-acetaminophen; Gliclazide; glucuronide-thiomethyl-acetaminophen conjugate; ibuprofen-R; ibuprofen-S; ibuprofen acyl glucuronide; 3'-hydroxy-iso-delta-4',5'-hydroxy acid form of lovastatin; Losartan-E3174/ losartan-M6; Losartan; Losartan-N1-glucuronide; Losartan-M1; Losartan-M2; Losartan-M4 (glucuronide derivative); Losartan-M5; Losartan-N2-glucuronide / Losartan-M7; lovastatin lactone form; Midazolam; Midazolam-glucuronide; acetaminophen-mercapturate-conjugate/N-acetyl-cysteine-acetaminophen; Methyl-hydroxy-gliclazide; N-desmethyl-rosuvastatin; acid metabolite of nifedipine; lactone form of nifedipine; Nitropyridine metabolite of nifedipine; hydroxy metabolite of nifedipine; oxypurinol; oxypurinol-1-riboside; oxypurinol-7-riboside; des-isoproylpropionic-acid-fluvastatin; pitavastatin; pitavastatin-lactone; pitavastatin-M3; pravastatin; pravastatin glucuronide; rosuvastatin; rosuvastatin-5S-lactone; sulphate-conjugate-3-methoxy-acetaminophen; simvastatin lactone form; simvastatin dihydroxy acid form; sulphate-conjugate of thiomethyl-acetaminophen; sulphate-conjugate-acetaminophen; Tacrolimus; taurine conjugate of S-ibuprofen; threo-isomer of fluvastain; trans-lactone-fluvastatin; Torasemide; Torasemide-M1; Torasemide-M3; Torasemide-M5; triol metabolite of pravastatin; thiomethyl-sulphoxide-acetaminophen-glucuronide; thiomethyl-sulphoxide-acetaminophen-sulphate; 1-alpha,25-dihydroxyvitamin D2; 2-arachidonoylglycerol; TAG-chylomicron pool; 1,2-diacylglycerol-chylomicron pool; fatty acid-chylomicron pool; 1-acylglycerol-chylomicron pool; 1,2-diacylglycerol-VLDL pool; fatty acid-VLDL pool; 1-acylglycerol-VLDL pool; fatty acid-uptake pool; (10Z)-heptadecenoic acid; (11Z,14Z)-eicosadienoic acid; (11Z,14Z,17Z)-eicosatrienoic acid; (13Z)-eicosenoic acid; (13Z)-octadecenoic acid; (13Z,16Z)-docosadienoic acid; (7Z)-octadecenoic acid; (7Z)-tetradecenoic acid; 10,13,16,19-docosatetraenoic acid; 10,13,16-docosatriynoic acid; 12,15,18,21-tetracosatetraenoic acid; 13,16,19-docosatrienoic acid; 7-palmitoleic acid; 8,11-eicosadienoic acid; 9-eicosenoic acid; 9-heptadecylenic acid; cis-cetoleic acid; henicosanoic acid; mead acid; nonadecylic acid; physeteric acid; tricosanoic acid; tridecylic acid; ximenic acid; activation-ppara; bile-PC pool; carbonate; retinyl palmitate; Li+; guanidine; metformin; quinidine; Mg2+; Cu2+; cimetidine; biomass; 20-hydroxy-arachidonate; chenodiol; LacCer pool; Chylomicron Lipoprotein; steroids; xenobiotics; arachidonate derivatives; 1,2-diacylglycerol-LD-PC pool; N-formyl-L-glutamate; alpha-muricholic acid; beta-muricholic acid; dehydrocholic acid; tauro-alpha-muricholic acid; omega-muricholic acid; taurohyocholic acid; glycohyocholic acid; glycohyodeoxycholic acid; glycodehydrocholic acid; hyocholic acid; tauro-omega-muricholic acid; tauro-beta-muricholic acid; murideoxycholic acid; taurodehydrocholic acid; tauro-hyodeoxycholic acid.

Subsystem: Exchange/demand reactions